# Coenzyme metabolism > phylloquinone biosynthesis > 2-phytyl-1,4-naphthoquinone methyltransferase (MenG)

Organism: Quercus lobata
Source: MapMan bin assignment (PLAZA 5.0)

Genes assigned to this bin (2):
- QL03p059002
- LOC115982511 (2-phytyl-1,4-beta-naphthoquinone methyltransferase, chloroplastic-like)

Identifier: 7.14.8
Parent bin: Coenzyme metabolism > phylloquinone biosynthesis
